366616.6 (emmamglass/ProbioticsAndWomensHealth): Nitrogen metabolism
Organism: Haematobacter missouriensis
8 reactions and 17 genes.
The model file names no subsystems; reactions are grouped by the subsystem or pathway that their identifiers have in BiGG, VMH, KEGG or MetaCyc, so a group may be only a fragment of its pathway.
Gene identifiers with a prefix, such as geo:Geob_2455, appear to be sequence matches in KEGG and can belong to other species.

reaction | equation | compartment | EC | gene rule | PMID
rxn06874_c: reduced ferredoxin:dinitrogen oxidoreductase (ATP-hydrolysing) | N2 + 8 Reducedferredoxin + 16 H2O + 16 ATP <-> 2 NH3 + 8 Oxidizedferredoxin + H2 + 16 ADP + 16 Phosphate + 6 H+ | cytosol | 1.18.6.1 | geo:Geob_2455 or cck:Ccar_09630 | -
rxn00388_c: Nitrile aminohydrolase | R-CN + 2 H2O <-> NH3 + Carboxylic acid | cytosol | 3.5.5.1, 3.5.5.2, 3.5.5.5 | dar:Daro_3329 | -
rxn14250_c: ethylnitronate:oxygen 2-oxidoreductase (nitrite-forming) | Ethylnitronate + O2 + H+ + FMNH2 <-> H2O + FMN + Acetaldehyde + Nitrite | cytosol | 1.13.12.16 | hml:HmaOT1_14615 or meta:Y590_22200 or bao:BAMF_2926 or hml:HmaOT1_13355 or hml:HmaOT1_16050 | -
rxn35316_c: Nitrite Reductase (No-Forming) | Nitrite + H+ + Cytochrome c2+ <-> NO + H2O + Cytochrome c3+ | cytosol | 1.7.2.1 | buu:WS70_25030 or euz:DVS28_a4964 or bbet:F8237_02480 | -
rxn03978_c: ammonia:ferricytochrome-c oxidoreductase | 2 H2O + NH3 + 6 Cytochrome c3+ <-> 7 H+ + Nitrite + 6 Cytochrome c2+ | cytosol | 1.7.2.2 | prag:EKN56_20175 | -
rxn05890_c: Nitric-Oxide:Oxidized Azurin Oxidoreductase | Oxidized azurin + H2O + NO <-> Reduced azurin + H+ + Nitrite | cytosol | 1.7.2.1 | buu:WS70_25030 or euz:DVS28_a4964 or bbet:F8237_02480 | -
rxn14028_c: ammonium-hydroxide:NADP+ oxidoreductase | 3 NADH + 4 H+ + Nitrite -> NH4OH + H2O + 3 NAD | cytosol | 1.7.1.4 | aprs:BI364_15200 | -
rxn01016_c: ATP:carbamate phosphotransferase | Carbamate + ATP <-> ADP + Carbamoylphosphate | cytosol | 2.7.2.2 | haxi:HAALTHF_04080n or hml:HmaOT1_03345 or hml:HmaOT1_11070 or hml:HmaOT1_17465 | -

Genes: geo:Geob_2455, cck:Ccar_09630, buu:WS70_25030, euz:DVS28_a4964, bbet:F8237_02480, dar:Daro_3329, hml:HmaOT1_14615, meta:Y590_22200, bao:BAMF_2926, hml:HmaOT1_13355, hml:HmaOT1_16050, haxi:HAALTHF_04080n, hml:HmaOT1_03345, hml:HmaOT1_11070, hml:HmaOT1_17465, aprs:BI364_15200, prag:EKN56_20175